1,6-anhydro-N-acetylmuramate degradation in Luteimonas terrae

Class: Amino-sugar metabolism. Proteins placed by automatic annotation (unreviewed entries).

Member: anhydro-N-acetylmuramic acid kinase (EC 2.7.1.170). Genes: anmK (E2F49_14945, A0A4R5U5M0)
  1,6-anhydro-N-acetyl-beta-muramate + ATP + H2O = N-acetyl-D-muramate 6-phosphate + ADP + H(+) [RHEA:24952]
